Transport in Dechloromonas aromatica RCB
Subsystem of EMBL GEMs Dechloromonas aromatica RCB, a genome-scale metabolic model of Dechloromonas aromatica RCB. It holds 50 reactions and 45 genes.
The model file names no subsystems; reactions are grouped by the subsystem or pathway that their identifiers have in BiGG, VMH, KEGG or MetaCyc, so a group may be only a fragment of its pathway.

1. 2 Phosphoglycolate transport inout via proton symport
   H+ [extracellular space] + 2-Phosphoglycolate [extracellular space] <=> 2-Phosphoglycolate [cytosol] + H+ [cytosol]

2. 4-hydroxy-L-threonine transport
   4-Hydroxy-L-threonine [extracellular space] <=> 4-Hydroxy-L-threonine [periplasm]
   Genes: WP_011285806.1

3. L-alanine transport via ABC system
   ATP [cytosol] + H2O [cytosol] + L-Alanine [extracellular space] => ADP [cytosol] + L-Alanine [cytosol] + H+ [cytosol] + Phosphate [cytosol]
   Genes: WP_011286041.1 and WP_011286132.1 and WP_041224157.1 and WP_041224162.1 and WP_041224415.1

4. L-arabinose transport via proton symport
   L-Arabinose [extracellular space] + H+ [extracellular space] <=> L-Arabinose [cytosol] + H+ [cytosol]
   Genes: WP_041224221.1

5. L aspartate reversible transport via proton symport
   L-Aspartate [extracellular space] + H+ [extracellular space] <=> L-Aspartate [cytosol] + H+ [cytosol]
   Genes: WP_011286246.1

6. Calcium efflux  via ABC system, EC 3.6.3, 3.6.3.8
   ATP [cytosol] + Calcium [cytosol] + H2O [cytosol] => ADP [cytosol] + H+ [cytosol] + Phosphate [cytosol] + Calcium [extracellular space]
   Genes: WP_011287601.1

7. Cadminum transport out via antiport
   Cadmium [cytosol] + H+ [extracellular space] + Potassium [extracellular space] => H+ [cytosol] + Potassium [cytosol] + Cadmium [extracellular space]
   Genes: WP_011289062.1

8. Copper export via ATPase, EC 3.6.3.4
   ATP [cytosol] + Cu2+ [cytosol] + H2O [cytosol] => ADP [cytosol] + H+ [cytosol] + Phosphate [cytosol] + Cu2+ [extracellular space]
   Genes: WP_011286816.1 or WP_011288005.1

9. L cystine transport via ABC system
   ATP [cytosol] + H2O [cytosol] + L-Cystathionine [extracellular space] => ADP [cytosol] + L-Cystathionine [cytosol] + H+ [cytosol] + Phosphate [cytosol]

10. Iron (II) transport via ABC system
   ATP [cytosol] + H2O [cytosol] + Fe2+ [extracellular space] => ADP [cytosol] + Fe2+ [cytosol] + H+ [cytosol] + Phosphate [cytosol]
   Genes: WP_011289458.1

11. D-fructose transport via PEP:Pyr PTS
   Phosphoenolpyruvate [cytosol] + D-Fructose [extracellular space] => D-Fructose 1-phosphate [cytosol] + Pyruvate [cytosol]
   Genes: WP_011286848.1 or WP_011289867.1 or (WP_011289803.1 and WP_011289804.1 and WP_011289867.1)

12. Fumarate reversible transport via symport
   Fumarate [extracellular space] + H+ [extracellular space] <=> Fumarate [cytosol] + H+ [cytosol]
   Genes: WP_011286246.1

13. D-galacturonate transport via proton symport, reversible
   D-Galacturonate [extracellular space] + H+ [extracellular space] <=> D-Galacturonate [cytosol] + H+ [cytosol]
   Genes: WP_011286604.1

14. D-glucuronate transport via proton symport, reversible
   D-Glucuronate [extracellular space] + H+ [extracellular space] <=> D-Glucuronate [cytosol] + H+ [cytosol]
   Genes: WP_011286604.1

15. L glutamate transport via proton symport  reversible
   L-Glutamate [extracellular space] + H+ [extracellular space] <=> L-Glutamate [cytosol] + H+ [cytosol]
   Genes: WP_011286246.1

16. Na+/glutamate symport
   L-Glutamate [extracellular space] + Sodium [extracellular space] => L-Glutamate [cytosol] + Sodium [cytosol]
   Genes: WP_011286246.1

17. Hexadecanoate transport via proton symport
   H+ [extracellular space] + Hexadecanoate (n-C16:0) [extracellular space] => H+ [cytosol] + Hexadecanoate (n-C16:0) [cytosol]
   Genes: WP_011287306.1

18. Hexadecanoate transport via proton symport
   H+ [periplasm] + Hexadecanoate (n-C16:0) [periplasm] => H+ [cytosol] + Hexadecanoate (n-C16:0) [cytosol]
   Genes: WP_011287306.1 or WP_011287752.1

19. Ydroxyphenylacetate transport in via proton symporter
   H+ [extracellular space] + 4-Hydroxyphenylacetate [extracellular space] <=> H+ [cytosol] + 4-Hydroxyphenylacetate [cytosol]
   Genes: WP_011287864.1

20. L-isoleucine transport via ABC system
   ATP [cytosol] + H2O [cytosol] + L-Isoleucine [extracellular space] => ADP [cytosol] + H+ [cytosol] + L-Isoleucine [cytosol] + Phosphate [cytosol]
   Genes: WP_011286041.1 and WP_011286132.1 and WP_041224157.1 and WP_041224162.1 and WP_041224415.1

21. Inositol transport in via proton symport
   H+ [extracellular space] + Myo-Inositol [extracellular space] <=> H+ [cytosol] + Myo-Inositol [cytosol]

22. L-leucine transport via ABC system
   ATP [cytosol] + H2O [cytosol] + L-Leucine [extracellular space] => ADP [cytosol] + H+ [cytosol] + L-Leucine [cytosol] + Phosphate [cytosol]
   Genes: (WP_011286041.1 and WP_011286132.1 and WP_041224157.1 and WP_041224162.1 and WP_041224415.1) or (WP_011286041.1 and WP_011286132.1 and WP_041224157.1 and WP_041224162.1 and WP_083761464.1)

23. L malate reversible transport via proton symport
   H+ [extracellular space] + L-Malate [extracellular space] <=> H+ [cytosol] + L-Malate [cytosol]
   Genes: WP_011286246.1

24. Malate transport via diffusion (periplasm to cytosol)
   H+ [periplasm] + L-Malate [periplasm] <=> H+ [cytosol] + L-Malate [cytosol]

25. D-mannose transport via PEP:Pyr PTS
   Phosphoenolpyruvate [cytosol] + D-Mannose [extracellular space] => D-Mannose 6-phosphate [cytosol] + Pyruvate [cytosol]
   Genes: WP_011286848.1 and WP_011289803.1 and WP_011289804.1

26. Magnesium transport via ABC system, EC 3.6.3.2
   ATP [cytosol] + H2O [cytosol] + Magnesium [extracellular space] => ADP [cytosol] + H+ [cytosol] + Magnesium [cytosol] + Phosphate [cytosol]
   Genes: WP_011287824.1

27. Magnesium transport in/out via permease (no H+)
   Magnesium [extracellular space] => Magnesium [cytosol]
   Genes: WP_011286846.1

28. Sodium proton antiporter (H:NA is 2)
   Sodium [cytosol] + 2 H+ [extracellular space] => 2 H+ [cytosol] + Sodium [extracellular space]
   Genes: WP_011286453.1

29. Nickel transport via ABC system, EC 3.6.3.24
   ATP [cytosol] + H2O [cytosol] + Nickel [extracellular space] => ADP [cytosol] + H+ [cytosol] + Nickel [cytosol] + Phosphate [cytosol]
   Genes: WP_011289668.1

30. Nitrate transport in via proton symport
   H+ [extracellular space] + Nitrate [extracellular space] => H+ [cytosol] + Nitrate [cytosol]
   Genes: WP_011286590.1

31. O-antigen unit (O5) translocase
   H+ [periplasm] + Undecaprenyl diphosphate galactose-rhamnose-mannose-abequose-acetyl [cytosol] => H+ [cytosol] + Undecaprenyl diphosphate galactose-rhamnose-mannose-abequose-acetyl [periplasm]

32. O-antigen unit (O5) translocase
   Undecaprenyl diphosphate galactose-rhamnose-mannose-abequose-acetyl [periplasm] => Undecaprenyl diphosphate galactose-rhamnose-mannose-abequose-acetyl [extracellular space]

33. Octadecanoate transport via proton symport
   H+ [extracellular space] + Octadecanoate (n-C18:0) [extracellular space] => H+ [cytosol] + Octadecanoate (n-C18:0) [cytosol]
   Genes: WP_011287306.1

34. Octadecanoate transport via proton symport
   H+ [periplasm] + Octadecanoate (n-C18:0) [periplasm] => H+ [cytosol] + Octadecanoate (n-C18:0) [cytosol]
   Genes: WP_011289124.1

35. Octadecenoate transport via proton symport
   H+ [periplasm] + Octadecenoate (n-C18:1) [periplasm] => H+ [cytosol] + Octadecenoate (n-C18:1) [cytosol]
   Genes: WP_011289124.1

36. Phosphate transport via ABC system, EC 3.6.3.27
   ATP [cytosol] + H2O [cytosol] + Phosphate [extracellular space] => ADP [cytosol] + H+ [cytosol] + 2 Phosphate [cytosol]
   Genes: WP_011289290.1

37. QUINtex
   Quinate [extracellular space] <=> Quinate [periplasm]
   Genes: WP_011286877.1

38. Ferredoxin:NAD oxidoreductase ( 2 protons traslocation)
   3 H+ [cytosol] + Nicotinamide adenine dinucleotide [cytosol] + Ferredoxin (reduced form 4:2) [cytosol] => Nicotinamide adenine dinucleotide - reduced [cytosol] + 2 H+ [extracellular space] + Ferredoxin (oxidized form 4:2) [cytosol]
   Genes: WP_011286927.1 and WP_011286928.1 and WP_011287247.1 and WP_011287248.1 and WP_011287252.1 and WP_011287253.1

39. Sulfate transport in via proton symport
   H+ [extracellular space] + Sulfate [extracellular space] => H+ [cytosol] + Sulfate [cytosol]
   Genes: WP_011286337.1

40. Sulfur diffusion
   Sulfur [extracellular space] <=> Sulfur [cytosol]
   Genes: none (spontaneous)

41. Taurine transport via ABC system, EC 3.6.3.36
   ATP [cytosol] + H2O [cytosol] + Taurine [extracellular space] => ADP [cytosol] + H+ [cytosol] + Phosphate [cytosol] + Taurine [cytosol]
   Genes: WP_011287550.1 and WP_011287894.1 and WP_011287895.1

42. Trehalose transport via PEP:Pyr PTS, EC 2.7.1.69
   Phosphoenolpyruvate [cytosol] + Trehalose [extracellular space] => Pyruvate [cytosol] + Alpha,alpha'-Trehalose 6-phosphate [cytosol]

43. Tetradecanoate transport via proton symport
   H+ [extracellular space] + Tetradecanoate (n-C14:0) [extracellular space] => H+ [cytosol] + Tetradecanoate (n-C14:0) [cytosol]
   Genes: WP_011287306.1

44. Urate permease
   H+ [extracellular space] + Urate [extracellular space] <=> H+ [cytosol] + Urate [cytosol]

45. L-valine transport via ABC system
   ATP [cytosol] + H2O [cytosol] + L-Valine [extracellular space] => ADP [cytosol] + H+ [cytosol] + Phosphate [cytosol] + L-Valine [cytosol]
   Genes: WP_011286041.1 and WP_011286132.1 and WP_041224157.1 and WP_041224162.1 and WP_041224415.1

46. Zinc transport out via antiport
   Zinc [cytosol] + H+ [extracellular space] + Potassium [extracellular space] => H+ [cytosol] + Potassium [cytosol] + Zinc [extracellular space]
   Genes: WP_011289062.1

47. Cobalt transport via ABC system
   ATP [cytosol] + H2O [cytosol] + Co2+ [extracellular space] => ADP [cytosol] + Co2+ [cytosol] + H+ [cytosol] + Phosphate [cytosol]
   Genes: WP_011287447.1 and WP_011287448.1 and WP_011287449.1

48. Cobalt (Co+2) transport via diffusion (extracellular to cytoplasm)
   Co2+ [cytosol] <=> Co2+ [extracellular space]
   Genes: WP_011286846.1

49. Formate transport in via proton symport
   Formate [extracellular space] + H+ [extracellular space] => Formate [cytosol] + H+ [cytosol]
   Genes: WP_011286584.1 or WP_011287845.1

50. Formate transport via diffusion
   Formate [cytosol] => Formate [extracellular space]
   Genes: WP_011287845.1